# Mucilaginibacter sp. KACC 22063

Carbohydrate-active enzymes of this genome, by CAZy family (locus or protein name [GenBank protein]).
Taxonomy ID: 3025666
Lineage: cellular organisms; Bacteria; Pseudomonadati; FCB group; Bacteroidota/Chlorobiota group; Bacteroidota; Sphingobacteriia; Sphingobacteriales; Sphingobacteriaceae; Mucilaginibacter; unclassified Mucilaginibacter
Glycoside Hydrolases (GH) in 136 proteins; GlycosylTransferases (GT) in 80 proteins; Polysaccharide Lyases (PL) in 2 proteins; Carbohydrate Esterases (CE) in 10 proteins; Carbohydrate-Binding Modules (CBM) in 24 proteins

GH1
  PQ461_11760 [WDF53620.1]
GH2
  PQ461_16610 (GalB) [WDF54555.1]
  PQ461_10010 (GalA) [WDF57389.1]
  PQ461_08585 [WDF57108.1]
  PQ461_13790 [WDF54013.1]
  PQ461_10180 [WDF57423.1]
  PQ461_06170 [WDF56636.1]
  PQ461_03590 [WDF56142.1]
GH3
  PQ461_18460 (BglX) [WDF54915.1]
  PQ461_15075 [WDF54266.1]
  PQ461_17220 [WDF54674.1]
  PQ461_03635 [WDF56151.1]
  PQ461_01115 [WDF55657.1]
  PQ461_19720 [WDF55163.1]
GH5
  PQ461_13615 [WDF53980.1]
  PQ461_04645 [WDF56344.1]
  PQ461_16345 [WDF54506.1]
GH5+CBM6
  PQ461_12515 [WDF53769.1]
GH9
  PQ461_01125 [WDF55659.1]
  PQ461_01105 [WDF55655.1]
GH10
  PQ461_03675 [WDF56159.1]
GH13
  PQ461_06275 [WDF56657.1]
  PQ461_06940 [WDF56788.1]
  PQ461_06290 [WDF56660.1]
GH13+GH77
  PQ461_13885 (TreY) [WDF54032.1]
GH15
  PQ461_11525 [WDF53574.1]
  PQ461_16300 [WDF54498.1]
GH16
  PQ461_02845 [WDF55996.1]
  PQ461_10005 [WDF57388.1]
GH16+CBM92
  PQ461_05280 [WDF56462.1]
GH18
  PQ461_17195 [WDF54669.1]
  PQ461_13795 [WDF54014.1]
  PQ461_01355 [WDF55705.1]
GH18+CBM32
  PQ461_01975 [WDF55828.1]
GH18+CE4+GT2
  PQ461_19385 [WDF55096.1]
GH19
  PQ461_15665 [WDF54380.1]
  PQ461_14120 [WDF54079.1]
GH20
  PQ461_17215 [WDF54673.1]
  PQ461_01110 [WDF55656.1]
  PQ461_14645 [WDF54182.1]
  PQ461_08460 [WDF57085.1]
GH23
  PQ461_00995 [WDF55633.1]
GH23+CBM50
  PQ461_02550 [WDF55938.1]
GH25
  PQ461_15945 [WDF54436.1]
GH26
  PQ461_16215 [WDF54483.1]
GH27
  PQ461_02045 (fragment) [WDF55842.1]
  PQ461_03565 [WDF56137.1]
  PQ461_02040 (fragment) [WDF55841.1]
GH28
  PQ461_09545 [WDF57296.1]
GH29
  PQ461_09165 [WDF57222.1]
  PQ461_10190 [WDF57425.1]
  PQ461_14650 [WDF54183.1]
  PQ461_14710 [WDF54195.1]
  PQ461_17210 [WDF54672.1]
  PQ461_17225 [WDF54675.1]
  PQ461_13650 [WDF53987.1]
  PQ461_17575 [WDF54744.1]
GH30
  PQ461_12525 [WDF53771.1]
  PQ461_12520 [WDF53770.1]
  PQ461_15615 [WDF54370.1]
  PQ461_06780 [WDF56756.1]
  PQ461_09935 [WDF57374.1]
GH30+CBM92
  PQ461_05285 [WDF56463.1]
GH31
  PQ461_17830 [WDF54793.1]
  PQ461_09470 [WDF57281.1]
  PQ461_06265 [WDF56655.1]
  PQ461_03620 [WDF56148.1]
GH33
  PQ461_01515 [WDF55737.1]
GH35
  PQ461_01510 [WDF55736.1]
  PQ461_03595 [WDF56143.1]
GH36
  PQ461_10155 [WDF57418.1]
GH43
  PQ461_03630 [WDF56150.1]
  PQ461_10175 [WDF57422.1]
  PQ461_04820 [WDF56373.1]
  PQ461_13620 [WDF53981.1]
  PQ461_02060 (fragment) [WDF55845.1]
  PQ461_02035 [WDF55840.1]
GH43+CBM32
  PQ461_12120 [WDF53691.1]
GH43+CBM6
  PQ461_03625 [WDF56149.1]
GH43+CBM91
  PQ461_09530 [WDF57293.1]
  PQ461_09525 [WDF57292.1]
  PQ461_03650 [WDF56154.1]
GH43+CBM91+CBM6
  PQ461_03660 [WDF56156.1]
GH43+GH43
  PQ461_03615 [WDF56147.1]
GH51
  PQ461_19965 [WDF55212.1]
  PQ461_03610 [WDF56146.1]
  PQ461_02090 [WDF55851.1]
  PQ461_03605 [WDF56145.1]
  PQ461_10145 [WDF57416.1]
GH53
  PQ461_18930 [WDF55007.1]
GH65
  PQ461_06280 [WDF56658.1]
GH73
  PQ461_00455 [WDF55528.1]
GH73+CBM50
  PQ461_00450 [WDF55527.1]
GH76
  PQ461_09660 [WDF57319.1]
  PQ461_13205 [WDF53899.1]
  PQ461_09670 [WDF57321.1]
GH78
  PQ461_01480 [WDF55730.1]
GH88
  PQ461_06650 [WDF56730.1]
GH89
  PQ461_09585 [WDF57304.1]
GH92
  PQ461_17260 [WDF54682.1]
  PQ461_17205 [WDF54671.1]
  PQ461_05255 [WDF56457.1]
  PQ461_08830 [WDF57157.1]
  PQ461_09550 [WDF57297.1]
  PQ461_04555 [WDF56332.1]
  PQ461_09665 [WDF57320.1]
  PQ461_12005 [WDF53669.1]
  PQ461_14715 [WDF54196.1]
  PQ461_13800 [WDF54015.1]
GH95
  PQ461_00825 (fragment) [WDF55600.1]
  PQ461_14675 [WDF54188.1]
GH97
  PQ461_05140 [WDF56435.1]
  PQ461_09535 [WDF57294.1]
GH108
  PQ461_13235 [WDF53905.1]
GH109
  PQ461_14880 [WDF54229.1]
GH115
  PQ461_03680 [WDF56160.1]
GH125
  PQ461_13785 [WDF57459.1]
GH130
  PQ461_06495 [WDF56700.1]
  PQ461_06695 [WDF56739.1]
  PQ461_06960 [WDF56792.1]
GH144
  PQ461_18465 [WDF54916.1]
GH146
  PQ461_02075 [WDF55848.1]
  PQ461_09465 [WDF57280.1]
  PQ461_10195 [WDF57426.1]
GH154
  PQ461_10170 [WDF57421.1]
GH158
  PQ461_12645 [WDF53794.1]
GH171
  PQ461_07360 [WDF56871.1]
GHnc
  PQ461_12010 [WDF53670.1]
  PQ461_11105 [WDF53492.1]
GT1
  PQ461_19340 [WDF55087.1]
  PQ461_13185 [WDF53895.1]
GT2
  PQ461_16040 [WDF54455.1]
  PQ461_17385 (fragment) [WDF54707.1]
  PQ461_08530 [WDF57098.1]
  PQ461_04455 [WDF56312.1]
  PQ461_19755 [WDF55170.1]
  PQ461_11600 [WDF53589.1]
  PQ461_16085 [WDF54464.1]
  PQ461_19455 [WDF55110.1]
  PQ461_11455 [WDF53560.1]
  PQ461_13695 [WDF53995.1]
  PQ461_12015 [WDF53671.1]
  PQ461_00280 [WDF55493.1]
  PQ461_04660 [WDF56347.1]
  PQ461_13745 [WDF54005.1]
  PQ461_10450 [WDF53366.1]
  PQ461_08525 [WDF57097.1]
  PQ461_12040 [WDF53676.1]
  PQ461_12075 [WDF53683.1]
  PQ461_16885 [WDF54610.1]
  PQ461_13305 [WDF53919.1]
  PQ461_17425 [WDF54715.1]
  PQ461_11135 [WDF53498.1]
  PQ461_08840 [WDF57159.1]
  PQ461_12095 [WDF53687.1]
  PQ461_11350 [WDF53541.1]
  PQ461_12745 [WDF53814.1]
  PQ461_17420 [WDF54714.1]
  PQ461_12070 [WDF53682.1]
GT4
  PQ461_00295 [WDF55496.1]
  PQ461_08730 (fragment) [WDF57137.1]
  PQ461_17415 [WDF54713.1]
  PQ461_06985 [WDF56797.1]
  PQ461_02895 (BshA) [WDF56006.1]
  PQ461_12700 [WDF53805.1]
  PQ461_08725 [WDF57136.1]
  PQ461_15970 [WDF54441.1]
  PQ461_16855 [WDF54604.1]
  PQ461_16045 [WDF54456.1]
  PQ461_13710 [WDF53998.1]
  PQ461_13725 [WDF54001.1]
  PQ461_08745 [WDF57140.1]
  PQ461_08740 [WDF57139.1]
  PQ461_12695 [WDF53804.1]
  PQ461_16065 [WDF54460.1]
  PQ461_16860 [WDF54605.1]
  PQ461_12735 [WDF53812.1]
  PQ461_19450 [WDF55109.1]
  PQ461_08735 [WDF57138.1]
  PQ461_06980 [WDF56796.1]
  PQ461_05095 [WDF56426.1]
  PQ461_12740 [WDF53813.1]
  PQ461_13715 [WDF53999.1]
  PQ461_16055 [WDF54458.1]
  PQ461_19750 [WDF55169.1]
  PQ461_16030 [WDF54453.1]
GT5
  PQ461_00590 (fragment) [WDF55554.1]
  PQ461_00420 [WDF55521.1]
GT9
  PQ461_16870 [WDF54607.1]
  PQ461_14260 [WDF54106.1]
GT11
  PQ461_05100 [WDF56427.1]
GT19
  PQ461_16930 (LpxB) [WDF54618.1]
GT20
  PQ461_11795 [WDF53627.1]
GT28
  PQ461_05730 (MurG) [WDF56549.1]
GT30
  PQ461_04480 [WDF56317.1]
GT32
  PQ461_04050 [WDF56231.1]
GT35
  PQ461_01645 (GlgP) [WDF55763.1]
GT51
  PQ461_15835 (PbpC) [WDF54414.1]
  PQ461_10735 [WDF53422.1]
  PQ461_20950 [WDF55403.1]
  PQ461_05135 (MtgA) [WDF56434.1]
  PQ461_04090 [WDF56239.1]
GT119
  PQ461_05725 [WDF56548.1]
GTnc
  PQ461_12035 [WDF53675.1]
  PQ461_12080 [WDF53684.1]
  PQ461_14295 [WDF54112.1]
  PQ461_16075 (fragment) [WDF54462.1]
  PQ461_13290 [WDF53916.1]
PL42
  PQ461_03580 [WDF56140.1]
PLnc
  PQ461_06640 [WDF56728.1]
CE2
  PQ461_11355 [WDF53542.1]
  PQ461_02835 [WDF55994.1]
CE4
  PQ461_04990 [WDF56406.1]
CE9
  PQ461_19680 (NagA) [WDF55155.1]
CE11
  PQ461_20670 [WDF55347.1]
CE14
  PQ461_07340 (Bshb1) [WDF56867.1]
CE20
  PQ461_03670 [WDF56158.1]
CEnc
  PQ461_04700 [WDF56354.1]
  PQ461_04695 [WDF56353.1]
CBM13
  PQ461_09945 [WDF57376.1]
CBM32
  PQ461_09170 (fragment) [WDF57453.1]
CBM48+CBM48+CBM48+CBM48
  PQ461_12945 [WDF53848.1]
CBM48+GH13
  PQ461_06260 (GlgB) [WDF56654.1]
  PQ461_13875 (GlgX) [WDF54030.1]
  PQ461_13880 (TreZ) [WDF54031.1]
  PQ461_00260 [WDF55489.1]
CBM50+CBM50+CBM50
  PQ461_12235 [WDF53713.1]
CBM51+GH27
  PQ461_04870 [WDF56383.1]
CBM67+GH78
  PQ461_14910 [WDF54235.1]
CBMnc
  PQ461_07500 [WDF56899.1]